Spermidine biosynthesis in Sulfidibacter corallicola

Class: Amine and polyamine biosynthesis. Proteins placed by automatic annotation (unreviewed entries).

Sub-pathway: spermidine from putrescine
Step 1 of 1: spermidine synthase (EC 2.5.1.16). Genes: speE (J3U87_19620, A0A8A4TDS7), speE (J3U87_31240, A0A8A4TLU8), speE (J3U87_09355, A0A8A4TRR4)
  S-adenosyl 3-(methylsulfanyl)propylamine + putrescine = S-methyl-5'-thioadenosine + spermidine + H(+) [RHEA:12721]
